Organism: Rattus norvegicus (translated from human by orthology)

Regulation collected from pathway and interaction resources:
A0A0G2JSI8 regulates transcription of [this gene product] [HTRIdb; PMID 20610535]
Foxp3 regulates transcription of [this gene product] [HTRIdb; PMID 20554955]

Target: Ccdc171
Identifier: A0A8I5ZPB8